Purine nucleoside salvage in Allosaccharopolyspora coralli

Class: Purine metabolism. Proteins placed by automatic annotation (unreviewed entries).

Member: purine-nucleoside phosphorylase (EC 2.4.2.1). Genes: GIY23_19245 (A0A5Q3QDD1)
  a purine 2'-deoxy-D-ribonucleoside + phosphate = a purine nucleobase + 2-deoxy-alpha-D-ribose 1-phosphate [RHEA:36431]
